# D-Amino acid metabolism - Lactobacillus jensenii
KEGG pathway lje00470
Organism: Lactobacillus jensenii (Prokaryotes > Bacteria > Bacilli > Lactobacillus)
The steps and any description are KEGG's general ones. This genome's genes are matched to them by orthology.
Class: Metabolism > Metabolism of other amino acids

Reactions:
- L-Alanine <=> D-Alanine (R00401, EC 5.1.1.1). Catalysed by alanine racemase: BUE77_01690.
- D-Alanine => D-Alanyl-D-alanine. ATP + 2 D-Alanine <=> ADP + Orthophosphate + D-Alanyl-D-alanine (R01150, EC 6.3.2.4). Catalysed by D-alanine-D-alanine ligase: BUE77_08005.
- D-Alanine => O-D-Alanyl-poly(ribitol phosphate). ATP + D-Alanine + Poly(ribitol phosphate) <=> AMP + Diphosphate + O-D-Alanyl-poly(ribitol phosphate) (R02718, EC 6.1.1.13). Catalysed by D-alanine--poly(phosphoribitol) ligase subunit 1: BUE77_01010; D-alanine--poly(phosphoribitol) ligase subunit 2: BUE77_01020.
- L-Aspartate <=> D-Aspartate (R00491, EC 5.1.1.13). Catalysed by aspartate racemase: BUE77_07710.
- D-Glutamate => UDP-N-acetylmuramoyl-L-alanyl-D-glutamate. ATP + UDP-N-acetylmuramoyl-L-alanine + D-Glutamate <=> ADP + Orthophosphate + UDP-N-acetylmuramoyl-L-alanyl-D-glutamate (R02783, EC 6.3.2.9). Catalysed by UDP-N-acetylmuramoylalanine--D-glutamate ligase: murD (BUE77_05870).
- L-Glutamate <=> D-Glutamate (R00260, EC 5.1.1.3). Catalysed by glutamate racemase: BUE77_06980.
